Menaquinone biosynthesis in Sphingomonas xanthus

Class: Quinol/quinone metabolism. Proteins placed by automatic annotation (unreviewed entries).

Sub-pathway: menaquinol from 1,4-dihydroxy-2-naphthoate
Step 2 of 2: demethylmenaquinone methyltransferase (EC 2.1.1.163); 2-methoxy-6-polyprenyl-1,4-benzoquinol methylase (EC 2.1.1.201). Genes: ubiE (FMM02_01800, A0A516IPF8)
  a 2-demethylmenaquinol + S-adenosyl-L-methionine = a menaquinol + S-adenosyl-L-homocysteine + H(+) [RHEA:42640]
  a 2-methoxy-6-(all-trans-polyprenyl)benzene-1,4-diol + S-adenosyl-L-methionine = a 5-methoxy-2-methyl-3-(all-trans-polyprenyl)benzene-1,4-diol + S-adenosyl-L-homocysteine + H(+) [RHEA:28286]
